Phenylalanine metabolism - Helianthus annuus (common sunflower)
KEGG pathway han00360
Organism: Helianthus annuus (common sunflower) (Eukaryotes > Plants > Eudicots > Daisy family)
Projected from a reference pathway through KEGG orthologs, so not all of it need apply to this organism.
Class: Metabolism > Amino acid metabolism

## Reactions
* 5-Carboxy-2-pentenoyl-CoA => (3S)-3-Hydroxyadipyl-CoA. 5-Carboxy-2-pentenoyl-CoA + H2O <=> (3S)-3-Hydroxyadipyl-CoA (R06942, EC 4.2.1.17). Catalysed by enoyl-CoA hydratase: 110891501.
* (3S)-3-Hydroxyadipyl-CoA => 3-Oxoadipyl-CoA. (3S)-3-Hydroxyadipyl-CoA + NAD+ <=> 3-Oxoadipyl-CoA + NADH + H+ (R06941, EC 1.1.1.157). Catalysed by 3-hydroxybutyryl-CoA dehydrogenase: 110885715.
* Phenylpyruvate <=> L-Phenylalanine. L-Phenylalanine + 2-Oxoglutarate <=> Phenylpyruvate + L-Glutamate (R00694, EC 2.6.1.1, 2.6.1.5, 2.6.1.9). Catalysed by aspartate aminotransferase, chloroplastic: 110898604, 110923256; tyrosine aminotransferase: 110885705, 110897482, 110922226, 110925732; histidinol-phosphate aminotransferase: 110865981, 110908062, 110945056; aspartate aminotransferase, cytoplasmic: 110873794, 110893793; aspartate aminotransferase, mitochondrial: 110882526, 110921076; bifunctional aspartate aminotransferase and glutamate/aspartate-prephenate aminotransferase: 110878774, 110911986.
* Phenylpyruvate => 2-Hydroxyphenylacetate. Phenylpyruvate + Oxygen <=> 2-Hydroxyphenylacetate + CO2 (R01372, EC 1.13.11.27). Catalysed by 4-hydroxyphenylpyruvate dioxygenase: 110904207, 110926910.
* Phenylpyruvate <=> 2-Hydroxy-3-phenylpropenoate (R01378, EC 5.3.2.1). Catalysed by phenylpyruvate tautomerase: 110877608, 110886173, 110915213, 110916340.
* 2-Phenylacetamide => Phenylacetic acid. 2-Phenylacetamide + H2O <=> Phenylacetic acid + Ammonia (R02540, EC 3.5.1.4). Catalysed by amidase: 110903720, 110910965.
* L-Phenylalanine => trans-Cinnamate. L-Phenylalanine <=> trans-Cinnamate + Ammonia (R00697, EC 4.3.1.24). Catalysed by phenylalanine ammonia-lyase: 110868345, 110877696, 110898342, 110898343, 110898344, 110904470, 110924687, 110924718, 110925465.
* L-Phenylalanine => Phenethylamine. L-Phenylalanine <=> Phenethylamine + CO2 (R00699, EC 4.1.1.28). Catalysed by aromatic-L-amino-acid/L-tryptophan decarboxylase: 110877880, 110883291, 110898120.
* Phenethylamine <=> Phenylacetaldehyde. Phenethylamine + Oxygen + H2O <=> Phenylacetaldehyde + Ammonia + Hydrogen peroxide (R02613, EC 1.4.3.21). Catalysed by primary-amine oxidase: 110891141, 110899648, 110899649, 110899651, 110918248, 110921520, 110940697.
